FMN biosynthesis in Lophotis ruficrista

Class: Cofactor biosynthesis. Proteins placed by automatic annotation (unreviewed entries).

Sub-pathway: FMN from riboflavin (ATP route)
Step 1 of 1: riboflavin kinase (EC 2.7.1.26). Genes: Rfk_0 (LOPRUF_R10482, A0A7K8JU34)
  riboflavin + ATP = FMN + ADP + H(+) [RHEA:14357]

Not placed at a step:
Other members. Genes: Rfk_1 (LOPRUF_R04307, A0A7K8KJ85)
